Oxidative phosphorylation in Riptortus pedestris

Class: Energy metabolism. Proteins placed by automatic annotation (unreviewed entries).

Member: cytochrome-c oxidase (EC 7.1.1.9). Genes: COI (A0A3G1NHY3)
  4 Fe(II)-[cytochrome c] + O2 + 8 H(+)(in) = 4 Fe(III)-[cytochrome c] + 2 H2O + 4 H(+)(out) [RHEA:11436]
Other members. Genes: R4WDV2, R4WE45, R4WIB3, R4WKS7, R4WRG1
